Manes.05G189600 targets
Manihot esculenta, PlantRegMap

Method: promoter scan with the factor's binding motif, no further support

Genes with the motif in their promoter (950):
Manes.01G007200, Manes.01G008500, Manes.01G010300, Manes.01G011500, Manes.01G011900, Manes.01G012300, Manes.01G016500, Manes.01G018300, Manes.01G018600, Manes.01G028100, Manes.01G029700, Manes.01G033200, Manes.01G037300, Manes.01G038600, Manes.01G040200, Manes.01G041300, Manes.01G042200, Manes.01G067500, Manes.01G069400, Manes.01G071200, Manes.01G071900, Manes.01G075800, Manes.01G082700, Manes.01G095100, Manes.01G101800,
Manes.01G105600, Manes.01G111800, Manes.01G113100, Manes.01G118200, Manes.01G121000, Manes.01G125100, Manes.01G125700, Manes.01G126000, Manes.01G133900, Manes.01G141300, Manes.01G145200, Manes.01G147200, Manes.01G150300, Manes.01G151300, Manes.01G152100, Manes.01G153000, Manes.01G154500, Manes.01G163300, Manes.01G163400, Manes.01G164800, Manes.01G165800, Manes.01G166800, Manes.01G168200, Manes.01G168600, Manes.01G180000,
Manes.01G180700, Manes.01G182300, Manes.01G186900, Manes.01G187400, Manes.01G193400, Manes.01G194000, Manes.01G197400, Manes.01G201100, Manes.01G213900, Manes.01G214000, Manes.01G214300, Manes.01G218500, Manes.01G220400, Manes.01G221100, Manes.01G224100, Manes.01G226800, Manes.01G227300, Manes.01G227800, Manes.01G227900, Manes.01G233200, Manes.01G241400, Manes.01G243200, Manes.01G246400, Manes.01G252700, Manes.01G258100,
Manes.01G258200, Manes.01G260500, Manes.01G261000, Manes.01G261900, Manes.01G263200, Manes.01G263400, Manes.01G274600, Manes.02G008300, Manes.02G017900, Manes.02G018200, Manes.02G030600, Manes.02G031300, Manes.02G032100, Manes.02G034300, Manes.02G040300, Manes.02G040600, Manes.02G050700, Manes.02G054400, Manes.02G057500, Manes.02G063800, Manes.02G064800, Manes.02G069200, Manes.02G069700, Manes.02G073900, Manes.02G076600,
Manes.02G079800, Manes.02G081700, Manes.02G082600, Manes.02G083300, Manes.02G095800, Manes.02G100100, Manes.02G102800, Manes.02G105400, Manes.02G106500, Manes.02G109200, Manes.02G109300, Manes.02G111300, Manes.02G113400, Manes.02G127200, Manes.02G127400, Manes.02G128000, Manes.02G131600, Manes.02G131700, Manes.02G132500, Manes.02G132700, Manes.02G135600, Manes.02G139200, Manes.02G144000, Manes.02G145700, Manes.02G147000,
Manes.02G152300, Manes.02G154700, Manes.02G162800, Manes.02G163000, Manes.02G171800, Manes.02G179700, Manes.02G179900, Manes.02G180500, Manes.02G182300, Manes.02G192900, Manes.02G201500, Manes.02G209900, Manes.02G218300, Manes.02G219500, Manes.03G001700, Manes.03G003900, Manes.03G009800, Manes.03G012500, Manes.03G013300, Manes.03G015000, Manes.03G020000, Manes.03G022400, Manes.03G023000, Manes.03G024200, Manes.03G028400,
Manes.03G029000, Manes.03G030200, Manes.03G033800, Manes.03G034500, Manes.03G036600, Manes.03G037800, Manes.03G047900, Manes.03G049400, Manes.03G051800, Manes.03G052600, Manes.03G061100, Manes.03G061700, Manes.03G089400, Manes.03G107900, Manes.03G108700, Manes.03G114300, Manes.03G114500, Manes.03G115200, Manes.03G116400, Manes.03G117000, Manes.03G117100, Manes.03G123700, Manes.03G123800, Manes.03G129600, Manes.03G129800,
Manes.03G130300, Manes.03G133000, Manes.03G140900, Manes.03G163800, Manes.03G164000, Manes.03G164500, Manes.03G170300, Manes.03G182700, Manes.03G187000, Manes.03G190700, Manes.03G192000, Manes.03G192600, Manes.03G195300, Manes.03G199300, Manes.03G204200, Manes.04G002500, Manes.04G003100, Manes.04G003200, Manes.04G006300, Manes.04G009100, Manes.04G018000, Manes.04G026300, Manes.04G026400, Manes.04G026700, Manes.04G026800,
Manes.04G026900, Manes.04G028700, Manes.04G031200, Manes.04G031500, Manes.04G032600, Manes.04G035500, Manes.04G040500, Manes.04G043400, Manes.04G045100, Manes.04G047400, Manes.04G051500, Manes.04G055500, Manes.04G058800, Manes.04G060300, Manes.04G064700, Manes.04G064800, Manes.04G066700, Manes.04G068200, Manes.04G068800, Manes.04G076000, Manes.04G076800, Manes.04G078200, Manes.04G078500, Manes.04G091400, Manes.04G092500,
Manes.04G092700, Manes.04G094000, Manes.04G094200, Manes.04G096400, Manes.04G097200, Manes.04G098900, Manes.04G109500, Manes.04G109900, Manes.04G111100, Manes.04G117800, Manes.04G122600, Manes.04G125100, Manes.04G129000, Manes.04G135800, Manes.04G136500, Manes.04G140500, Manes.04G143000, Manes.04G147600, Manes.04G148200, Manes.04G148800, Manes.04G157900, Manes.04G161000, Manes.04G164000, Manes.05G004800, Manes.05G010400,
Manes.05G018500, Manes.05G018600, Manes.05G021200, Manes.05G024600, Manes.05G028500, Manes.05G029000, Manes.05G035300, Manes.05G036300, Manes.05G036400, Manes.05G039800, Manes.05G040900, Manes.05G041000, Manes.05G043400, Manes.05G043700, Manes.05G045100, Manes.05G046500, Manes.05G061500, Manes.05G066300, Manes.05G067200, Manes.05G067800, Manes.05G075900, Manes.05G076000, Manes.05G078100, Manes.05G084200, Manes.05G084900,
Manes.05G087400, Manes.05G093400, Manes.05G098800, Manes.05G099600, Manes.05G102900, Manes.05G105600, Manes.05G123900, Manes.05G127500, Manes.05G130800, Manes.05G131800, Manes.05G133800, Manes.05G133900, Manes.05G134400, Manes.05G136100, Manes.05G136800, Manes.05G137400, Manes.05G141000, Manes.05G141300, Manes.05G145800, Manes.05G147800, Manes.05G148500, Manes.05G148600, Manes.05G149600, Manes.05G151400, Manes.05G153200,
Manes.05G163500, Manes.05G163900, Manes.05G164800, Manes.05G165400, Manes.05G167000, Manes.05G167100, Manes.05G167800, Manes.05G170900, Manes.05G172200, Manes.05G184500, Manes.05G190000, Manes.05G196300, Manes.05G196600, Manes.05G199600, Manes.05G200200, Manes.05G203000, Manes.06G001300, Manes.06G001500, Manes.06G002900, Manes.06G007200, Manes.06G008600, Manes.06G009300, Manes.06G009500, Manes.06G020000, Manes.06G021700,
Manes.06G025800, Manes.06G036700, Manes.06G051100, Manes.06G053100, Manes.06G054300, Manes.06G058800, Manes.06G073200, Manes.06G076400, Manes.06G080400, Manes.06G084600, Manes.06G091100, Manes.06G093100, Manes.06G094200, Manes.06G095400, Manes.06G095700, Manes.06G098800, Manes.06G103500, Manes.06G105100, Manes.06G116400, Manes.06G121400, Manes.06G122700, Manes.06G130600, Manes.06G130700, Manes.06G132900, Manes.06G134100,
Manes.06G135800, Manes.06G136400, Manes.06G137200, Manes.06G139400, Manes.06G142900, Manes.06G143900, Manes.06G148400, Manes.06G153700, Manes.06G163300, Manes.06G164600, Manes.06G165000, Manes.06G171700, Manes.06G173900, Manes.07G001500, Manes.07G004700, Manes.07G014900, Manes.07G015600, Manes.07G018300, Manes.07G025900, Manes.07G031800, Manes.07G033900, Manes.07G035500, Manes.07G035600, Manes.07G035700, Manes.07G036100,
Manes.07G037500, Manes.07G038500, Manes.07G045800, Manes.07G056100, Manes.07G057300, Manes.07G058300, Manes.07G058400, Manes.07G075300, Manes.07G083500, Manes.07G089900, Manes.07G094100, Manes.07G099800, Manes.07G101800, Manes.07G113300, Manes.07G114200, Manes.07G119300, Manes.07G122700, Manes.07G125000, Manes.07G126700, Manes.07G127800, Manes.07G131000, Manes.07G133300, Manes.07G135000, Manes.07G135300, Manes.07G137600,
Manes.07G139000, Manes.07G141000, Manes.07G142400, Manes.07G143300, Manes.07G143600, Manes.08G002900, Manes.08G003000, Manes.08G011500, Manes.08G016000, Manes.08G020200, Manes.08G020600, Manes.08G034900, Manes.08G035400, Manes.08G041000, Manes.08G043800, Manes.08G044800, Manes.08G052800, Manes.08G054900, Manes.08G059300, Manes.08G059500, Manes.08G061700, Manes.08G064600, Manes.08G074400, Manes.08G075900, Manes.08G077500,
Manes.08G079100, Manes.08G082400, Manes.08G083100, Manes.08G084000, Manes.08G084100, Manes.08G086800, Manes.08G087600, Manes.08G093800, Manes.08G100000, Manes.08G103500, Manes.08G109300, Manes.08G112100, Manes.08G112200, Manes.08G115100, Manes.08G117400, Manes.08G117800, Manes.08G118900, Manes.08G120600, Manes.08G120800, Manes.08G122100, Manes.08G125800, Manes.08G137200, Manes.08G140300, Manes.08G141800, Manes.08G144800,
Manes.08G145800, Manes.08G154800, Manes.08G158100, Manes.08G160400, Manes.08G160900, Manes.08G163000, Manes.08G163500, Manes.08G166700, Manes.08G166800, Manes.08G167700, Manes.08G169300, Manes.08G172000, Manes.08G172100, Manes.09G006400, Manes.09G006900, Manes.09G008200, Manes.09G019400, Manes.09G023100, Manes.09G030100, Manes.09G035800, Manes.09G036300, Manes.09G040200, Manes.09G040300, Manes.09G047000, Manes.09G052500,
Manes.09G054400, Manes.09G058500, Manes.09G065200, Manes.09G067600, Manes.09G069400, Manes.09G070900, Manes.09G072000, Manes.09G077200, Manes.09G084500, Manes.09G085800, Manes.09G088500, Manes.09G091700, Manes.09G092000, Manes.09G094500, Manes.09G100700, Manes.09G105000, Manes.09G105200, Manes.09G110600, Manes.09G113500, Manes.09G115600, Manes.09G117200, Manes.09G120600, Manes.09G139100, Manes.09G139500, Manes.09G139600,
Manes.09G143500, Manes.09G151400, Manes.09G151500, Manes.09G153600, Manes.09G154900, Manes.09G159800, Manes.09G162700, Manes.09G169400, Manes.09G173400, Manes.09G176100, Manes.09G177900, Manes.09G178100, Manes.09G179100, Manes.09G182400, Manes.09G185700, Manes.09G186100, Manes.09G186400, Manes.10G001300, Manes.10G002800, Manes.10G005000, Manes.10G006800, Manes.10G006900, Manes.10G017900, Manes.10G022000, Manes.10G024800,
Manes.10G028500, Manes.10G029200, Manes.10G039100, Manes.10G041500, Manes.10G057400, Manes.10G062300, Manes.10G066100, Manes.10G071700, Manes.10G072000, Manes.10G076300, Manes.10G077300, Manes.10G088200, Manes.10G095600, Manes.10G097500, Manes.10G103600, Manes.10G117300, Manes.10G122500, Manes.10G122600, Manes.10G124700, Manes.10G139000, Manes.10G139100, Manes.10G140100, Manes.10G141100, Manes.10G150700, Manes.11G013500,
Manes.11G016800, Manes.11G016900, Manes.11G021400, Manes.11G023600, Manes.11G023700, Manes.11G026400, Manes.11G026800, Manes.11G028300, Manes.11G028400, Manes.11G034400, Manes.11G041100, Manes.11G045000, Manes.11G046500, Manes.11G056100, Manes.11G058500, Manes.11G060700, Manes.11G061200, Manes.11G065100, Manes.11G066700, Manes.11G073100, Manes.11G077200, Manes.11G078600, Manes.11G080900, Manes.11G082000, Manes.11G087800,
Manes.11G088400, Manes.11G089800, Manes.11G090500, Manes.11G094200, Manes.11G098400, Manes.11G098900, Manes.11G099600, Manes.11G103300, Manes.11G104700, Manes.11G109700, Manes.11G115100, Manes.11G117300, Manes.11G128400, Manes.11G132700, Manes.11G138100, Manes.11G139700, Manes.11G145800, Manes.11G148600, Manes.11G151600, Manes.11G156300, Manes.11G157200, Manes.11G163200, Manes.12G000200, Manes.12G009600, Manes.12G010600,
Manes.12G012800, Manes.12G018000, Manes.12G018200, Manes.12G019300, Manes.12G020000, Manes.12G020700, Manes.12G032700, Manes.12G034500, Manes.12G038300, Manes.12G040800, Manes.12G043300, Manes.12G050900, Manes.12G053500, Manes.12G062600, Manes.12G068300, Manes.12G073500, Manes.12G084600, Manes.12G087700, Manes.12G088200, Manes.12G090600, Manes.12G093800, Manes.12G101300, Manes.12G103000, Manes.12G105700, Manes.12G105800,
Manes.12G106100, Manes.12G106500, Manes.12G109200, Manes.12G111200, Manes.12G113200, Manes.12G117500, Manes.12G118000, Manes.12G120400, Manes.12G120800, Manes.12G126900, Manes.12G129600, Manes.12G130300, Manes.12G133700, Manes.12G135000, Manes.12G136800, Manes.12G138300, Manes.12G139000, Manes.12G145700, Manes.12G151600, Manes.12G157400, Manes.13G001100, Manes.13G007200, Manes.13G010100, Manes.13G011400, Manes.13G016400,
Manes.13G018500, Manes.13G018600, Manes.13G020400, Manes.13G022100, Manes.13G023700, Manes.13G029000, Manes.13G029200, Manes.13G040000, Manes.13G046700, Manes.13G047000, Manes.13G049900, Manes.13G051300, Manes.13G051800, Manes.13G052200, Manes.13G054700, Manes.13G065100, Manes.13G065200, Manes.13G068000, Manes.13G071600, Manes.13G075900, Manes.13G079400, Manes.13G081800, Manes.13G086400, Manes.13G090400, Manes.13G096400,
Manes.13G097500, Manes.13G100300, Manes.13G102000, Manes.13G107600, Manes.13G109100, Manes.13G113700, Manes.13G114700, Manes.13G118200, Manes.13G119600, Manes.13G120200, Manes.13G120900, Manes.13G132300, Manes.13G135600, Manes.13G138700, Manes.13G145600, Manes.13G147300, Manes.13G150400, Manes.14G002500, Manes.14G004600, Manes.14G007100, Manes.14G011700, Manes.14G014500, Manes.14G021000, Manes.14G023100, Manes.14G023200,
Manes.14G026500, Manes.14G028100, Manes.14G030300, Manes.14G031800, Manes.14G032500, Manes.14G033500, Manes.14G035800, Manes.14G036200, Manes.14G039400, Manes.14G041400, Manes.14G043800, Manes.14G044800, Manes.14G045700, Manes.14G050000, Manes.14G050100, Manes.14G050300, Manes.14G054300, Manes.14G065600, Manes.14G067200, Manes.14G073800, Manes.14G077000, Manes.14G084700, Manes.14G084800, Manes.14G085900, Manes.14G087900,
Manes.14G090900, Manes.14G097800, Manes.14G098700, Manes.14G100700, Manes.14G101600, Manes.14G106400, Manes.14G110100, Manes.14G111800, Manes.14G112600, Manes.14G113800, Manes.14G123700, Manes.14G124800, Manes.14G127000, Manes.14G127200, Manes.14G127300, Manes.14G133300, Manes.14G139400, Manes.14G139500, Manes.14G140800, Manes.14G147900, Manes.14G158200, Manes.14G158400, Manes.14G159800, Manes.14G168200, Manes.14G168300,
Manes.14G168800, Manes.14G171200, Manes.15G001000, Manes.15G007000, Manes.15G007100, Manes.15G007300, Manes.15G007500, Manes.15G008200, Manes.15G009900, Manes.15G015700, Manes.15G017100, Manes.15G024100, Manes.15G027300, Manes.15G036900, Manes.15G042500, Manes.15G046000, Manes.15G048400, Manes.15G060600, Manes.15G064600, Manes.15G071600, Manes.15G073200, Manes.15G075600, Manes.15G082100, Manes.15G082500, Manes.15G083000,
Manes.15G083300, Manes.15G091900, Manes.15G095100, Manes.15G101800, Manes.15G110600, Manes.15G114300, Manes.15G114700, Manes.15G115900, Manes.15G117200, Manes.15G121500, Manes.15G128200, Manes.15G132400, Manes.15G136100, Manes.15G139100, Manes.15G145200, Manes.15G151700, Manes.15G156000, Manes.15G170000, Manes.15G172900, Manes.15G174100, Manes.15G180100, Manes.15G187700, Manes.16G004300, Manes.16G005300, Manes.16G006900,
Manes.16G010700, Manes.16G013400, Manes.16G015500, Manes.16G016500, Manes.16G016900, Manes.16G020900, Manes.16G023200, Manes.16G027000, Manes.16G027300, Manes.16G029000, Manes.16G029300, Manes.16G029400, Manes.16G032200, Manes.16G033300, Manes.16G033400, Manes.16G036100, Manes.16G045300, Manes.16G045400, Manes.16G045800, Manes.16G048600, Manes.16G053400, Manes.16G060100, Manes.16G062100, Manes.16G063300, Manes.16G071700,
Manes.16G076700, Manes.16G080200, Manes.16G081000, Manes.16G084200, Manes.16G084800, Manes.16G087400, Manes.16G097200, Manes.16G100700, Manes.16G101000, Manes.16G102100, Manes.16G103700, Manes.16G106700, Manes.16G108100, Manes.16G109300, Manes.16G112000, Manes.16G113800, Manes.16G114600, Manes.16G118400, Manes.16G118500, Manes.16G119200, Manes.16G120300, Manes.16G121900, Manes.16G122400, Manes.16G125500, Manes.17G004100,
Manes.17G012800, Manes.17G015300, Manes.17G024300, Manes.17G026900, Manes.17G032800, Manes.17G035000, Manes.17G037900, Manes.17G038000, Manes.17G043800, Manes.17G045200, Manes.17G048400, Manes.17G057900, Manes.17G059600, Manes.17G063100, Manes.17G077500, Manes.17G078100, Manes.17G080800, Manes.17G081900, Manes.17G082500, Manes.17G082600, Manes.17G082900, Manes.17G083800, Manes.17G085400, Manes.17G095800, Manes.17G104400,
Manes.17G105600, Manes.17G105700, Manes.17G108900, Manes.17G111300, Manes.18G001200, Manes.18G002000, Manes.18G007000, Manes.18G007600, Manes.18G008900, Manes.18G013200, Manes.18G013800, Manes.18G014700, Manes.18G014800, Manes.18G015200, Manes.18G016400, Manes.18G018200, Manes.18G018300, Manes.18G024600, Manes.18G028200, Manes.18G028300, Manes.18G029000, Manes.18G030200, Manes.18G035500, Manes.18G044900, Manes.18G045800,
Manes.18G046000, Manes.18G048100, Manes.18G054800, Manes.18G056400, Manes.18G059900, Manes.18G064000, Manes.18G066400, Manes.18G067700, Manes.18G068300, Manes.18G076900, Manes.18G077300, Manes.18G080400, Manes.18G082100, Manes.18G084800, Manes.18G086200, Manes.18G089500, Manes.18G089600, Manes.18G091200, Manes.18G093500, Manes.18G095900, Manes.18G100400, Manes.18G109400, Manes.18G109900, Manes.18G111700, Manes.18G121900,
Manes.18G122200, Manes.18G138400, Manes.18G144400, Manes.18G144500, Manes.18G145000, Manes.18G145200, Manes.18G146000, Manes.18G146200, Manes.S002000, Manes.S005800, Manes.S019800, Manes.S020800, Manes.S023900, Manes.S024600, Manes.S029100, Manes.S034100, Manes.S040300, Manes.S050000, Manes.S054200, Manes.S058600, Manes.S060300, Manes.S064500, Manes.S086100, Manes.S086400, Manes.S109700
